One subsystem of Gut microbiome atlas model msp_1270, a genome-scale metabolic model of unclassified Lachnospiraceae (metagenomic species pangenome msp_1270): 13 reactions.
The model file names no subsystems; reactions are grouped by the subsystem or pathway that their identifiers have in BiGG, VMH, KEGG or MetaCyc, so a group may be only a fragment of its pathway.

1. rxn00735, EC 1.1.1.85
   NADH + CO2 + 2-Oxobutyrate <=> NAD + D-erythro-3-Methylmalate  (cytosol)

2. rxn02751
   H2O + Citraconate <=> D-erythro-3-Methylmalate  (cytosol)

3. L-Valine:pyruvate aminotransferase, EC 2.6.1.66
   Pyruvate + L-Valine <=> L-Alanine + 3-Methyl-2-oxobutanoate  (cytosol)

4. 3-Carboxy-3-hydroxy-4-methylpentanoate 3-methyl-2-oxobutanoate-lyase, EC 2.3.3.13, 4.1.3.12
   H2O + Acetyl-CoA + 3-Methyl-2-oxobutanoate => CoA + H+ + 2-Isopropylmalate  (cytosol)

5. 2-Isopropylmalate hydro-lyase, EC 4.2.1.33
   2-Isopropylmalate <=> H2O + 2-Isopropylmaleate  (cytosol)

6. 3-Isopropylmalate hydro-lyase, EC 4.2.1.33
   3-Isopropylmalate <=> H2O + 2-Isopropylmaleate  (cytosol)

7. (R)-2-Methylmalate hydro-lyase, EC 4.2.1.35
   D-Citramalate <=> H2O + Citraconate  (cytosol)

8. 3-Isopropylmalate:NAD+ oxidoreductase, EC 1.1.1.85
   NAD + 3-Isopropylmalate <=> NADH + H+ + 2-isopropyl-3-oxosuccinate  (cytosol)

9. (R)-2,3-Dihydroxy-3-methylbutanoate:NADP+ oxidoreductase, EC 1.1.1.86
   NADPH + H+ + 2-Oxo-3-hydroxyisovalerate => NADP + 2,3-Dihydroxy-isovalerate  (cytosol)

10. 2-aceto-2-hydroxybutanoate synthase, EC 4.1.3.18
   Pyruvate + H+ + 2-Oxobutyrate => CO2 + 2-Aceto-2-hydroxybutanoate  (cytosol)

11. (S)-2-Aceto-2-hydroxybutanoate:NADP+ oxidoreductase (isomerizing), EC 1.1.1.86, 5.4.99.3
   2-Aceto-2-hydroxybutanoate <=> (R)-3-Hydroxy-3-methyl-2-oxopentanoate  (cytosol)

12. (R)-2,3-Dihydroxy-3-methylpentanoate:NADP+ oxidoreductase, EC 1.1.1.86
   NADPH + H+ + (R)-3-Hydroxy-3-methyl-2-oxopentanoate => NADP + 2,3-Dihydroxy-3-methylvalerate  (cytosol)

13. (R)-2,3-Dihydroxy-3-methylpentanoate hydro-lyase, EC 4.2.1.9
   2,3-Dihydroxy-3-methylvalerate => H2O + 3MOP  (cytosol)

Subsystem: Valine, leucine and isoleucine biosynthesis